Organism: Cicer arietinum
Source: PlantRegMap
Method: promoter motif matches that lie in conserved elements or pass the FunTFBS conservation filter

Targets with a functional binding site (FunTFBS) (226):
LOC101488301, LOC101488329, LOC101488580, LOC101488678, LOC101489177, LOC101489193, LOC101489264, LOC101489292, LOC101489309, LOC101489453, LOC101489566, LOC101489595, LOC101489627, LOC101489872, LOC101490139, LOC101490189, LOC101490272, LOC101490303, LOC101490320, LOC101490323, LOC101490324, LOC101490466, LOC101490686, LOC101490808, LOC101490978,
LOC101490990, LOC101491279, LOC101491343, LOC101491540, LOC101491637, LOC101491934, LOC101492251, LOC101492267, LOC101492519, LOC101492555, LOC101492573, LOC101492947, LOC101492962, LOC101493105, LOC101493124, LOC101493167, LOC101493386, LOC101493465, LOC101493494, LOC101494011, LOC101494099, LOC101494131, LOC101494174, LOC101494424, LOC101494490,
LOC101494733, LOC101494835, LOC101494846, LOC101495135, LOC101495396, LOC101495561, LOC101495670, LOC101495788, LOC101496074, LOC101496094, LOC101496166, LOC101496219, LOC101496409, LOC101496559, LOC101496922, LOC101496984, LOC101496989, LOC101497091, LOC101497098, LOC101497210, LOC101497273, LOC101497378, LOC101497422, LOC101497487, LOC101497543,
LOC101497624, LOC101497654, LOC101497693, LOC101497840, LOC101498342, LOC101498401, LOC101498485, LOC101498507, LOC101498611, LOC101498655, LOC101498677, LOC101498969, LOC101499135, LOC101499160, LOC101499450, LOC101499593, LOC101499821, LOC101499883, LOC101500031, LOC101500118, LOC101500127, LOC101500231, LOC101500510, LOC101500668, LOC101500767,
LOC101500789, LOC101501536, LOC101501589, LOC101502054, LOC101502150, LOC101502312, LOC101502397, LOC101502541, LOC101502896, LOC101503102, LOC101503444, LOC101503495, LOC101503548, LOC101503595, LOC101504264, LOC101504303, LOC101504344, LOC101504404, LOC101504633, LOC101504872, LOC101505046, LOC101505092, LOC101505149, LOC101505284, LOC101505352,
LOC101505374, LOC101505413, LOC101505526, LOC101505535, LOC101506228, LOC101506366, LOC101506424, LOC101506639, LOC101506642, LOC101506857, LOC101507409, LOC101507453, LOC101507469, LOC101507501, LOC101507612, LOC101507765, LOC101507851, LOC101507928, LOC101508124, LOC101508208, LOC101508235, LOC101508394, LOC101508475, LOC101508562, LOC101508712,
LOC101508722, LOC101509116, LOC101509278, LOC101509328, LOC101509433, LOC101509679, LOC101509680, LOC101509720, LOC101509763, LOC101509790, LOC101510174, LOC101510201, LOC101510206, LOC101510351, LOC101510390, LOC101510660, LOC101510772, LOC101511132, LOC101511154, LOC101511502, LOC101511642, LOC101511777, LOC101511778, LOC101511833, LOC101512087,
LOC101512409, LOC101512516, LOC101512554, LOC101512559, LOC101512573, LOC101512602, LOC101512637, LOC101512888, LOC101513061, LOC101513125, LOC101513159, LOC101513189, LOC101513442, LOC101513509, LOC101513586, LOC101513687, LOC101513765, LOC101514117, LOC101514218, LOC101514575, LOC101514793, LOC101514836, LOC101515208, LOC101515261, LOC101515454,
LOC101515467, LOC101515633, LOC101515776, LOC105851123, LOC105851348, LOC105851360, LOC105851429, LOC105851625, LOC105851626, LOC105851696, LOC105851885, LOC105851887, LOC105852014, LOC105852180, LOC105852258, LOC105852280, LOC105852361, LOC105852411, LOC105852584, LOC105852689, LOC105852788, LOC105852952, LOC105853117, rps19, TRNAK-UUU,
TRNAV-AAC

Targets with a motif in a conserved element (471):
LOC101506669, LOC101501561, LOC101493674, LOC101493088, LOC101489781, LOC101511507, LOC101498024, LOC101513296, LOC101505343, LOC101502554, LOC105851598, LOC101497236, LOC101505866, LOC105851218, LOC101509449, LOC101511046, LOC101498881, LOC101509951, LOC101511490, LOC101506999, LOC101490811, LOC101500738, TRNAR-ACG, LOC101515423, LOC101495862,
LOC101494356, LOC101491799, LOC101507835, LOC101490906, LOC101515269, LOC101489207, LOC101514998, LOC101514911, LOC101496024, LOC101496567, LOC101494313, LOC101494596, LOC101513913, LOC101493917, LOC101502571, LOC101505624, LOC101501132, LOC101495346, LOC101499370, LOC101503493, LOC101492632, LOC101491893, LOC101495628, LOC101497325, LOC101492351,
LOC105851814, LOC101507366, LOC101500158, trnR-ACG, LOC101503337, LOC101507599, LOC101512092, TRNAD-GUC, LOC101510757, LOC101495306, LOC101495522, LOC101511897, LOC101513217, LOC101500379, LOC101512723, LOC101512634, LOC101514139, LOC101506557, LOC101492649, TRNAR-CCU, LOC101497377, LOC101507719, LOC101502477, LOC101515636, LOC101513399,
LOC101496853, TRNAV-CAC, LOC101501663, LOC101509316, LOC101502792, LOC101496863, LOC101511865, LOC101499477, trnN-GUU, TRNAP-AGG, LOC101492549, LOC105852857, LOC105852666, LOC101505769, LOC101504705, LOC101508426, LOC101511221, LOC101488907, LOC101492333, LOC101490399, LOC101509129, LOC105851935, LOC101490659, LOC101512254, LOC101513998,
CiarC_r001, LOC101489589, LOC101488542, LOC101513181, LOC101511665, LOC101498450, LOC101498776, LOC101501285, LOC101496688, LOC101512551, LOC101514374, LOC101508886, LOC101515029, LOC101499953, LOC101491584, LOC101494731, LOC101511438, LOC101498035, LOC101495216, LOC101507683, LOC101494213, LOC101506895, LOC101513498, LOC101501463, LOC101503928,
LOC101512382, LOC101501914, LOC101505220, LOC101503317, LOC101508720, LOC101505193, LOC101494293, LOC105852229, LOC105852854, LOC101513959, LOC101512075, LOC101500008, LOC101506387, LOC101488439, LOC101489699, LOC101511069, LOC101502107, LOC101499426, LOC101512129, LOC101494956, LOC101498092, LOC105851522, LOC101509750, LOC101505725, LOC101489784,
LOC101505942, LOC101491155, LOC101501438, LOC101510950, LOC101500786, LOC101490393, LOC101511679, LOC101500456, LOC101515772, LOC101491269, LOC101504716, LOC101490933, LOC101494824, LOC101488533, LOC101497110, LOC101509320, LOC101490076, LOC101510700, LOC101501072, LOC101489733, LOC101506191, LOC101512608, LOC101502712, LOC101496291, LOC101506222,
TRNAM-CAU, LOC101512563, LOC101506546, LOC101512950, LOC101504249, LOC101509172, LOC101512331, LOC101511128, LOC101509751, TRNAQ-UUG, LOC101512189, LOC101496090, LOC105851647, LOC101508867, LOC101504289, LOC101511755, LOC101493002, LOC101488502, LOC101511411, LOC101504889, LOC101492840, LOC101491856, LOC101490056, LOC101496754, LOC101514065,
LOC101501151, LOC101513892, LOC101501056, LOC101500550, LOC101495669, LOC101497340, LOC101511210, LOC101498704, LOC101496450, LOC101506034, LOC101510722, LOC105852296, LOC101503671, CYP73, LOC101490463, TRNAP-UGG, LOC101488854, LOC101506059, LOC101497230, LOC101494664, LOC101492903, LOC101504918, LOC101495166, LOC101503122, LOC101495896,
LOC101509204, LOC101512651, LOC101498148, LOC101508883, LOC101498129, LOC101488353, LOC101502696, LOC101514667, LOC105852764, LOC101497116, NAC5, LOC101514189, LOC101502497, LOC101502724, LOC101514881, LOC101488312, LOC101503140, LOC101506648, LOC101508089, LOC101492684, LOC101513213, LOC101507998, LOC101495925, LOC101502977, LOC101496309,
LOC101488939, LOC101510114, LOC101489512, LOC101509263, LOC101505154, LOC101493162, LOC101501834, LOC101492288, LOC101500628, LOC101512965, LOC101505037, LOC101492038, LOC101496288, LOC101494456, LOC101489728, LOC101506529, LOC101500114, LOC101504114, LOC101496278, LOC101513988, LOC101493351, LOC101491942, LOC101508823, LOC101515472, LOC101499896,
LOC101500285, LOC101488830, LOC101510280, LOC105852837, LOC101505883, LOC105852676, LOC101498708, LOC101497856, LOC105852838, LOC101508791, LOC101488788, LOC101511488, LOC101497418, LOC101508010, LOC101515279, LOC101506653, LOC101494612, LOC101513868, LOC105851145, LOC101504896, LOC101501532, TRNAY-GUA, LOC101492944, LOC101505863, LOC101509589,
LOC105851250, LOC101513357, LOC101505168, LOC101490408, LOC101496196, LOC101504587, LOC101499074, TRNAN-GUU, LOC101499550, LOC101506676, LOC101514475, LOC101513316, LOC101514864, LOC101499910, LOC101499396, LOC101499069, LOC101514977, LOC101490045, LOC101507037, LOC101503746, LOC101497241, LOC101512171, TRNAE-CUC, LOC101488927, LOC101490215,
LOC101509101, LOC101506235, LOC101514900, LOC101509220, LOC101498603, LOC101490819, LOC101505248, LOC101497453, LOC101511072, TRNAP-CGG, LOC101510395, TRNAL-AAG, LOC101494865, LOC101510282, LOC101489606, LOC101514390, LOC101514535, LOC101496131, LOC101504795, LOC101505111, CiarC_r003, LOC101497915, LOC101506468, LOC101508816, LOC101494667,
LOC101510949, LOC101494238, LOC101499033, LOC101505098, LOC101508410, LOC101497326, CiarC_r004, LOC101502125, LOC101504436, LOC101490485, LOC101489410, LOC101498579, LOC101504894, LOC105852694, LOC101503105, LOC101502416, LOC101512420, LOC101515391, LOC105851651, LOC101509677, LOC101503106, LOC101498636, LOC101510413, LOC101506965, LOC101512211,
LOC101496586, LOC101505409, LOC101497655, LOC101498228, LOC101492264, LOC101498750, LOC101508073, LOC101506350, LOC101495600, LOC101500133, LOC105852304, LOC101501138, LOC101503547, LOC101495604, LOC101488926, LOC101489335, LOC101508710, LOC101506032, LOC101502158, LOC101513341, LOC105851902, LOC101503743, LOC101502380, LOC101513841, LOC101495759,
LOC101512208, LOC101502372, LOC101514011, LOC101499690, LOC101501512, LOC101507809, LOC101498321, LOC101493023, LOC101507618, LOC101490966, LOC101511905, LOC101501087, LOC101514952, LOC101511571, LOC105852167, LOC101506673, LOC101515114, LOC101492805, LOC105851520, LOC105851047, LOC101498517, LOC101509759, LOC101500159, LOC101508550, LOC101492276,
LOC101493591, LOC101491600, LOC101500614, LOC101498397, LOC101494932, LOC101498299, LOC101498615, LOC101508680, LOC101503411, LOC101500059, LOC105851804, LOC101496365, LOC101498063, LOC101505113, LOC101494867, LOC101494376, LOC101501022, LOC101502682, LOC101511952, LOC101514274, LOC101489217, LOC101500414, TRNAT-AGU, LOC101510056, LOC101505433,
LOC101499067, LOC101493737, LOC101503965, LOC101491215, LOC101500609, LOC105852305, LOC101509502, LOC101489642, LOC101502970, LOC105853049, LOC101491032, LOC101498600, LOC101510721, LOC101515789, LOC101505371, LOC105852321, LOC101510952, LOC101510810, LOC101507588, LOC101513750, LOC101503142

Regulon: LOC101489276 targets
Product: dehydration-responsive element-binding protein 2F
